Organism: Eudyptula minor. Proteins placed by automatic annotation (unreviewed entries).

Sub-pathway: D-glyceraldehyde 3-phosphate and acetaldehyde from 2-deoxy-alpha-D-ribose 1-phosphate
Step 2 of 2: deoxyribose-phosphate aldolase (EC 4.1.2.4). Genes: DERA (FQV19_0001143, A0A8J4JNG8)
  2-deoxy-D-ribose 5-phosphate = D-glyceraldehyde 3-phosphate + acetaldehyde [RHEA:12821]

Pathway: 2-deoxy-D-ribose 1-phosphate degradation (carbohydrate degradation) in Eudyptula minor.
